Organism: Anisakis simplex. Proteins placed by automatic annotation (unreviewed entries).

Other members. Genes: ASIM_LOCUS19396 (A0A3P6S0T8)

Pathway: beta-alanine biosynthesis (amino-acid biosynthesis) in Anisakis simplex.
